Bacteriochlorophyll biosynthesis in Chlorobium limicola

Class: Porphyrin-containing compound metabolism. Proteins placed by automatic annotation (unreviewed entries).

Member: chlorophyllide a reductase (EC 1.3.7.15). Genes: ASB62_07240 (A0A101JBN4)
  bacteriochlorophyllide a + 2 oxidized [2Fe-2S]-[ferredoxin] + ADP + phosphate = 3-acetyl-3-devinylchlorophyllide a + 2 reduced [2Fe-2S]-[ferredoxin] + ATP + H2O + H(+) [RHEA:48944]
  3-deacetyl-3-vinylbacteriochlorophyllide a + 2 oxidized [2Fe-2S]-[ferredoxin] + ADP + phosphate = chlorophyllide a + 2 reduced [2Fe-2S]-[ferredoxin] + ATP + H2O + H(+) [RHEA:37051]
  3-deacetyl-3-(1-hydroxyethyl)bacteriochlorophyllide a + 2 oxidized [2Fe-2S]-[ferredoxin] + ADP + phosphate = 3-devinyl-3-(1-hydroxyethyl)chlorophyllide a + 2 reduced [2Fe-2S]-[ferredoxin] + ATP + H2O + H(+) [RHEA:48948]
